Organism: Homo sapiens
Evidence: text mining, prediction, high-throughput screens or automatic expansion of pathway diagrams; not curated as such by hand

Text-mined or predicted regulation:
Transcription factors without a cited paper, each regulates transcription of [this gene product]: GATA2, ZBTB33 [ENCODE-proximal]; PRDM14, TFAP2C [PAZAR, DoRothEA confidence D]

Target: TMEM88
Identifier: Q6PEY1
Protein name: Transmembrane protein 88